Cysteine biosynthesis in Phyllobacterium zundukense Tri-48 RCAM 03910

Genome GCF_002764115.1 (Alphaproteobacteria); 6 of 8 orthologous groups present.

- CysN, Sulfate adenylyltransferase large subunit (COG2895; EC 2.7.7.4): BLM14_RS13065 (WP_269467453.1, 627 aa)
- CysC, Adenylylsulfate kinase (COG0529; EC 2.7.1.25): BLM14_RS13065 (WP_269467453.1, 627 aa)
- CysH, Phosphoadenylyl sulfate (PAPS) reductase (COG0175; EC 1.8.4.8): BLM14_RS13070 (WP_100001297.1, 301 aa), BLM14_RS18200 (WP_100000682.1, 251 aa)
- CysI, Sulfite reductase beta subunit (hemoprotein) (COG0155; EC 1.8.1.2): BLM14_RS01765 (WP_133123891.1, 461 aa), BLM14_RS18205 (WP_100000683.1, 556 aa)
- CysE, Serine acetyltransferase (COG1045; EC 2.3.1.30): BLM14_RS10215 (WP_099999262.1, 274 aa), BLM14_RS12125 (WP_099999593.1, 198 aa)
- CysK, Cysteine synthase (COG0031; EC 2.5.1.47): BLM14_RS06435 (WP_099998620.1, 323 aa), BLM14_RS07015 (WP_099998718.1, 344 aa)
Not found in this genome: MET3 (COG2046), CysJ (COG0369)
